A KEGG organism pathway
Organism: Adhaeribacter radiodurans (Prokaryotes > Bacteria > Bacteroidota > Adhaeribacter)
Genes are placed on KEGG's reference pathway by orthology. The organism may not use every step.

Reaction sequence 1 (genes listed for only part of it):
(1) L-Tyrosine <=> 3-(4-Hydroxyphenyl)pyruvate. L-Tyrosine + 2-Oxoglutarate <=> 3-(4-Hydroxyphenyl)pyruvate + L-Glutamate (R00734, EC 2.6.1.1, 2.6.1.9). Catalysed by aspartate aminotransferase: HUW48_10825, HUW48_12995; histidinol-phosphate aminotransferase: hisC (HUW48_10475), HUW48_25510.
(2) 3-(4-Hydroxyphenyl)pyruvate => Homogentisate. 3-(4-Hydroxyphenyl)pyruvate + Oxygen <=> Homogentisate + CO2 (R02521, EC 1.13.11.27). Catalysed by 4-hydroxyphenylpyruvate dioxygenase: hppD (HUW48_05210).
(3) Homogentisate => 4-Maleylacetoacetate. Homogentisate + Oxygen <=> 4-Maleylacetoacetate (R02519, EC 1.13.11.5). Catalysed by homogentisate 1,2-dioxygenase: HUW48_25260.
(4) 4-Maleylacetoacetate => 4-Fumarylacetoacetate. Reaction R03181. No gene is listed for this step.
(5) 4-Fumarylacetoacetate => Acetoacetate + Fumarate. Acetoacetate + Fumarate <=> 4-Fumarylacetoacetate + H2O (R01364, EC 3.7.1.2). Catalysed by fumarylacetoacetase: fahA (HUW48_15680).

Further reactions:
- Tyramine => 4-Hydroxyphenylacetaldehyde. Tyramine + H2O + Oxygen <=> 4-Hydroxyphenylacetaldehyde + Ammonia + Hydrogen peroxide (R02382, EC 1.4.3.4). Catalysed by monoamine oxidase: HUW48_08545, HUW48_25515.
- 4-Hydroxyphenylacetaldehyde => 4-Hydroxyphenylethanol. 4-Hydroxyphenylethanol + NAD+ <=> 4-Hydroxyphenylacetaldehyde + NADH + H+ (R04304, EC 1.1.1.90). Catalysed by aryl-alcohol dehydrogenase: HUW48_08910.
- Succinate semialdehyde => Succinate. Succinate semialdehyde + NAD+ + H2O <=> Succinate + NADH + H+ (R00713, EC 1.2.1.16). Catalysed by succinate-semialdehyde dehydrogenase / glutarate-semialdehyde dehydrogenase: HUW48_12605.
- Succinate semialdehyde => Succinate. Succinate semialdehyde + NADP+ + H2O <=> Succinate + NADPH + H+ (R00714, EC 1.2.1.16, 1.2.1.79). Catalysed by succinate-semialdehyde dehydrogenase / glutarate-semialdehyde dehydrogenase: HUW48_12605.
- Dopamine => 3,4-Dihydroxyphenylacetaldehyde. Dopamine + H2O + Oxygen <=> 3,4-Dihydroxyphenylacetaldehyde + Ammonia + Hydrogen peroxide (R04300, EC 1.4.3.4). Catalysed by monoamine oxidase: HUW48_08545, HUW48_25515.
- 3-Methoxytyramine => 3-Methoxy-4-hydroxyphenylacetaldehyde. 3-Methoxytyramine + H2O + Oxygen <=> 3-Methoxy-4-hydroxyphenylacetaldehyde + Hydrogen peroxide + Ammonia (R04890, EC 1.4.3.4). Catalysed by monoamine oxidase: HUW48_08545, HUW48_25515.
- L-Noradrenaline => 3,4-Dihydroxymandelaldehyde. L-Noradrenaline + H2O + Oxygen <=> 3,4-Dihydroxymandelaldehyde + Ammonia + Hydrogen peroxide (R02532, EC 1.4.3.4). Catalysed by monoamine oxidase: HUW48_08545, HUW48_25515.
- L-Normetanephrine => 3-Methoxy-4-hydroxyphenylglycolaldehyde. L-Normetanephrine + H2O + Oxygen <=> 3-Methoxy-4-hydroxyphenylglycolaldehyde + Ammonia + Hydrogen peroxide (R04893, EC 1.4.3.4). Catalysed by monoamine oxidase: HUW48_08545, HUW48_25515.
- L-Adrenaline => 3,4-Dihydroxymandelaldehyde. L-Adrenaline + H2O + Oxygen <=> 3,4-Dihydroxymandelaldehyde + Methylamine + Hydrogen peroxide (R02919, EC 1.4.3.4). Catalysed by monoamine oxidase: HUW48_08545, HUW48_25515.
- L-Metanephrine => 3-Methoxy-4-hydroxyphenylglycolaldehyde. L-Metanephrine + H2O + Oxygen <=> 3-Methoxy-4-hydroxyphenylglycolaldehyde + Hydrogen peroxide + Methylamine (R04894, EC 1.4.3.4). Catalysed by monoamine oxidase: HUW48_08545, HUW48_25515.

Name of this pathway: Tyrosine metabolism - Adhaeribacter radiodurans
KEGG pathway add00350
Class: Metabolism > Amino acid metabolism
